spermine biosynthesis

Organism: Capsicum annuum
Source: CannuumCyc enzyme list, placed on PMN pathways by enzyme name (computationally predicted pathway/genome database)

Identifier: ARGSPECAT-PWY
Pathway class: Amide, Amidine, Amine, and Polyamine Biosynthesis
Part of: superpathway of polyamine biosynthesis
Linked pathways: spermine -> β-alanine biosynthesis; S-adenosyl-L-methionine -> S-adenosyl-L-methionine biosynthesis; spermidine -> spermidine biosynthesis I
Evidence in the reference record: experimental
References: PMID 3157043, 9573363

Summary (from the reference record of this pathway):
General Information: The polyamines (the most common of which are putrescine, spermidine and spermine) are a group of positively charged organic polycations that are involved in many biological processes, including binding to nucleic acids, stabilizing membranes, and stimulating several enzymes. In plants, polyamines have been involved in senescence and morphogenesis [PMID 11537482]. Their specific molecular functions in vivo are however not yet fully understood. putrescine and spermidine are found in all life forms, and spermine is found mostly in eukaryotes. spermine is formed by the addition of a propylamine moiety to spermidine, catalyzed by an aminopropyltransferase termed spermine synthase. The propylamine group is transferred from S-adenosyl 3-(methylthio)propylamine, which is produced by the action of the pyruvoyl-containing enzyme adenosylmethionine decarboxylase. The other product of the aminopropyltransferase reaction is S-methyl-5'-thioadenosine (MTA), which is recycled back to L-methionine.

Steps:
1. S-adenosyl-L-methionine + H+ => S-adenosyl 3-(methylsulfanyl)propylamine + CO2 (EC 4.1.1.50; SAMDECARB-RXN)
   enzyme: S-adenosylmethionine decarboxylase, encoded by CA11g02180, CA01g23640, CA02g26610, CA02g30940, CA05g04220, CA05g04230, CA06g11020
2. spermidine + S-adenosyl 3-(methylsulfanyl)propylamine => H+ + spermine + S-methyl-5'-thioadenosine (EC 2.5.1.22; SPERMINE-SYNTHASE-RXN)
   enzyme: spermine synthase, encoded by CA03g19440

Genes (8): CA11g02180, CA01g23640, CA02g26610, CA02g30940, CA05g04220, CA05g04230, CA06g11020, CA03g19440
